LPS lipid A biosynthesis in Parasedimentitalea marina

Class: Bacterial outer membrane biogenesis. Proteins placed by automatic annotation (unreviewed entries).

Member: UDP-N-acetylglucosamine diphosphorylase (EC 2.7.7.23); glucosamine-1-phosphate N-acetyltransferase (EC 2.3.1.157). Genes: glmU (EBB79_06525, A0A3T0N0M7)
  N-acetyl-alpha-D-glucosamine 1-phosphate + UTP + H(+) = UDP-N-acetyl-alpha-D-glucosamine + diphosphate [RHEA:13509]
  alpha-D-glucosamine 1-phosphate + acetyl-CoA = N-acetyl-alpha-D-glucosamine 1-phosphate + CoA + H(+) [RHEA:13725]
